Organism: Paracoccus alcaliphilus. Proteins placed by automatic annotation (unreviewed entries).

Sub-pathway: L-serine from 3-phospho-D-glycerate
Step 1 of 3: phosphoglycerate dehydrogenase (EC 1.1.1.95); 2-oxoglutarate reductase (EC 1.1.1.399). Genes: SAMN04489859_100742 (A0A1H8GNJ8)
  (2R)-3-phosphoglycerate + NAD(+) = 3-phosphooxypyruvate + NADH + H(+) [RHEA:12641]
  (R)-2-hydroxyglutarate + NAD(+) = 2-oxoglutarate + NADH + H(+) [RHEA:49612]
Step 2 of 3: phosphoserine transaminase (EC 2.6.1.52). Genes: SAMN04489859_100741 (A0A1H8GM15)
  O-phospho-L-serine + 2-oxoglutarate = 3-phosphooxypyruvate + L-glutamate [RHEA:14329]
Step 3 of 3: phosphoserine phosphatase (EC 3.1.3.3). Genes: SAMN04489859_100739 (A0A1H8GLZ4)
  O-phospho-L-serine + H2O = L-serine + phosphate [RHEA:21208]
  O-phospho-D-serine + H2O = D-serine + phosphate [RHEA:24873]

Pathway: L-serine biosynthesis (amino-acid biosynthesis) in Paracoccus alcaliphilus.
